Pathway: Valine, leucine and isoleucine biosynthesis - Xanthomonas prunicola
KEGG pathway xpr00290
Organism: Xanthomonas prunicola (Prokaryotes > Bacteria > other Gammaproteobacteria > Xanthomonas)
Genes are placed on KEGG's reference pathway by orthology. The organism may not use every step.
Class: Metabolism > Amino acid metabolism

## Valine/isoleucine biosynthesis, pyruvate => valine / 2-oxobutanoate => isoleucine (module M00019, complete in this genome)
(1) Pyruvate => (S)-2-Acetolactate. (S)-2-Acetolactate + CO2 <=> 2 Pyruvate (R00226, EC 2.2.1.6). Catalysed by acetolactate synthase I/II/III large subunit: ilvG (MUG10_14675); acetolactate synthase II small subunit: MUG10_14670.
(2) (S)-2-Acetolactate <=> 3-Hydroxy-3-methyl-2-oxobutanoic acid (R05071, EC 1.1.1.86). Catalysed by ketol-acid reductoisomerase: ilvC (MUG10_14680).
(3) 3-Hydroxy-3-methyl-2-oxobutanoic acid <=> (R)-2,3-Dihydroxy-3-methylbutanoate. (R)-2,3-Dihydroxy-3-methylbutanoate + NADP+ <=> 3-Hydroxy-3-methyl-2-oxobutanoic acid + NADPH + H+ (R04440, EC 1.1.1.86). Catalysed by ketol-acid reductoisomerase: ilvC.
- Alternative to steps 2-3: (S)-2-Acetolactate => (R)-2,3-Dihydroxy-3-methylbutanoate. (R)-2,3-Dihydroxy-3-methylbutanoate + NADP+ <=> (S)-2-Acetolactate + NADPH + H+ (R04439, EC 1.1.1.86). Catalysed by ketol-acid reductoisomerase: ilvC.
(4) (R)-2,3-Dihydroxy-3-methylbutanoate => 3-Methyl-2-oxobutanoic acid. (R)-2,3-Dihydroxy-3-methylbutanoate <=> 3-Methyl-2-oxobutanoic acid + H2O (R04441, EC 4.2.1.9). Catalysed by dihydroxy-acid dehydratase: ilvD (MUG10_08555).
(5) 3-Methyl-2-oxobutanoic acid => L-Valine. L-Valine + 2-Oxoglutarate <=> 3-Methyl-2-oxobutanoic acid + L-Glutamate (R01214, EC 2.6.1.42). Catalysed by branched-chain amino acid aminotransferase: MUG10_05440.
(6) New starting compound: 2-Oxobutanoate => (S)-2-Aceto-2-hydroxybutanoate. Pyruvate + 2-Oxobutanoate <=> (S)-2-Aceto-2-hydroxybutanoate + CO2 (R08648, EC 2.2.1.6). Catalysed by acetolactate synthase I/II/III large subunit: ilvG; acetolactate synthase II small subunit: MUG10_14670.
(7) (S)-2-Aceto-2-hydroxybutanoate <=> (R)-3-Hydroxy-3-methyl-2-oxopentanoate (R05069, EC 1.1.1.86). Catalysed by ketol-acid reductoisomerase: ilvC.
(8) (R)-3-Hydroxy-3-methyl-2-oxopentanoate <=> (R)-2,3-Dihydroxy-3-methylpentanoate. (R)-2,3-Dihydroxy-3-methylpentanoate + NADP+ <=> (R)-3-Hydroxy-3-methyl-2-oxopentanoate + NADPH + H+ (R05068, EC 1.1.1.86). Catalysed by ketol-acid reductoisomerase: ilvC.
(9) (R)-2,3-Dihydroxy-3-methylpentanoate => (S)-3-Methyl-2-oxopentanoic acid. (R)-2,3-Dihydroxy-3-methylpentanoate <=> (S)-3-Methyl-2-oxopentanoic acid + H2O (R05070, EC 4.2.1.9). Catalysed by dihydroxy-acid dehydratase: ilvD.
(10) (S)-3-Methyl-2-oxopentanoic acid => L-Isoleucine. L-Isoleucine + 2-Oxoglutarate <=> (S)-3-Methyl-2-oxopentanoic acid + L-Glutamate (R02199, EC 2.6.1.42). Catalysed by branched-chain amino acid aminotransferase: MUG10_05440.

## Leucine biosynthesis, 2-oxoisovalerate => 2-oxoisocaproate (module M00432, complete in this genome)
(1) 3-Methyl-2-oxobutanoic acid + Acetyl-CoA => alpha-Isopropylmalate. alpha-Isopropylmalate + CoA <=> Acetyl-CoA + 3-Methyl-2-oxobutanoic acid + H2O (R01213, EC 2.3.3.13). Catalysed by 2-isopropylmalate synthase: MUG10_14660.
(2) alpha-Isopropylmalate <=> (2R,3S)-3-Isopropylmalate. alpha-Isopropylmalate <=> 2-Isopropylmaleate + H2O (R03968, EC 4.2.1.33). Catalysed by 3-isopropylmalate/(R)-2-methylmalate dehydratase large subunit: leuC (MUG10_14640); 3-isopropylmalate/(R)-2-methylmalate dehydratase small subunit: leuD (MUG10_14645). Then: (2R,3S)-3-Isopropylmalate <=> 2-Isopropylmaleate + H2O (R04001, EC 4.2.1.33). Catalysed by 3-isopropylmalate/(R)-2-methylmalate dehydratase large subunit: leuC; 3-isopropylmalate/(R)-2-methylmalate dehydratase small subunit: leuD.
(3) (2R,3S)-3-Isopropylmalate => 4-Methyl-2-oxopentanoate. (2R,3S)-3-Isopropylmalate + NAD+ <=> (2S)-2-Isopropyl-3-oxosuccinate + NADH + H+ (R04426, EC 1.1.1.85). Catalysed by 3-isopropylmalate dehydrogenase: leuB (MUG10_14655). Then: 4-Methyl-2-oxopentanoate + CO2 <=> (2S)-2-Isopropyl-3-oxosuccinate (R01652). Non-enzymatic.

## Isoleucine biosynthesis, pyruvate => 2-oxobutanoate (module M00535, partly present)
(1) Pyruvate => (R)-2-Methylmalate. Reaction R07399. No gene is listed for this step.
(2) (R)-2-Methylmalate => 2-Methylmaleate. (R)-2-Methylmalate <=> 2-Methylmaleate + H2O (R03896, EC 4.2.1.35). Catalysed by 3-isopropylmalate/(R)-2-methylmalate dehydratase large subunit: leuC; 3-isopropylmalate/(R)-2-methylmalate dehydratase small subunit: leuD.
(3) 2-Methylmaleate => D-erythro-3-Methylmalate. 2-Methylmaleate + H2O <=> D-erythro-3-Methylmalate (R03898, EC 4.2.1.35). Catalysed by 3-isopropylmalate/(R)-2-methylmalate dehydratase large subunit: leuC; 3-isopropylmalate/(R)-2-methylmalate dehydratase small subunit: leuD.
(4) D-erythro-3-Methylmalate => 2-Oxobutanoate. 2-Oxobutanoate + CO2 + NADH + H+ <=> D-erythro-3-Methylmalate + NAD+ (R00994, EC 1.1.1.85). Catalysed by 3-isopropylmalate dehydrogenase: leuB.

## Further reactions
- L-Threonine => 2-Oxobutanoate. L-Threonine <=> 2-Oxobutanoate + Ammonia (R00996, EC 4.3.1.19). Catalysed by threonine dehydratase: MUG10_08370, MUG10_14665.
- 3-Methyl-2-oxobutanoic acid <=> L-Valine. L-Valine + Pyruvate <=> 3-Methyl-2-oxobutanoic acid + L-Alanine (R01215, EC 2.6.1.66). Catalysed by alanine-synthesizing transaminase: MUG10_14300.
- 3-Methyl-2-oxobutanoic acid => L-Valine. L-Valine + H2O + NAD+ <=> 3-Methyl-2-oxobutanoic acid + Ammonia + NADH + H+ (R01434, EC 1.4.1.9). Catalysed by leucine dehydrogenase: MUG10_02995.
- (S)-3-Methyl-2-oxopentanoic acid => L-Isoleucine. L-Isoleucine + NAD+ + H2O <=> (S)-3-Methyl-2-oxopentanoic acid + Ammonia + NADH + H+ (R02196, EC 1.4.1.9). Catalysed by leucine dehydrogenase: MUG10_02995.
- L-Leucine <=> 4-Methyl-2-oxopentanoate. L-Leucine + H2O + NAD+ <=> 4-Methyl-2-oxopentanoate + Ammonia + NADH + H+ (R01088, EC 1.4.1.9). Catalysed by leucine dehydrogenase: MUG10_02995.
- L-Leucine <=> 4-Methyl-2-oxopentanoate. L-Leucine + 2-Oxoglutarate <=> 4-Methyl-2-oxopentanoate + L-Glutamate (R01090, EC 2.6.1.42). Catalysed by branched-chain amino acid aminotransferase: MUG10_05440.

## Modules complete in this genome
- Valine/isoleucine biosynthesis, pyruvate => valine / 2-oxobutanoate => isoleucine (M00019)
- Isoleucine biosynthesis, threonine => 2-oxobutanoate => isoleucine (M00570)
- Leucine biosynthesis, 2-oxoisovalerate => 2-oxoisocaproate (M00432)
